Pyridoxal 5'-phosphate biosynthesis in Paenilisteria rustica

Class: Cofactor biosynthesis. Proteins placed by automatic annotation (unreviewed entries).

Member: pyridoxal 5'-phosphate synthase (glutamine hydrolyzing) (EC 4.3.3.6). Genes: pdxS (HPK16_06480, A0A7W1YFV4)
  aldehydo-D-ribose 5-phosphate + D-glyceraldehyde 3-phosphate + L-glutamine = pyridoxal 5'-phosphate + L-glutamate + phosphate + 3 H2O + H(+) [RHEA:31507]
Member: pyridoxal 5'-phosphate synthase (glutamine hydrolyzing) (EC 4.3.3.6); glutaminase (EC 3.5.1.2). Genes: pdxT (HPK16_06485, A0A7W1YFW1)
  aldehydo-D-ribose 5-phosphate + D-glyceraldehyde 3-phosphate + L-glutamine = pyridoxal 5'-phosphate + L-glutamate + phosphate + 3 H2O + H(+) [RHEA:31507]
  L-glutamine + H2O = L-glutamate + NH4(+) [RHEA:15889]
